L-methionine biosynthesis via salvage pathway in Dipodomys ordii

Class: Amino-acid biosynthesis. Proteins placed by automatic annotation (unreviewed entries).

Sub-pathway: S-methyl-5-thio-alpha-D-ribose 1-phosphate from S-methyl-5'-thioadenosine (phosphorylase route)
Step 1 of 1: S-methyl-5'-thioadenosine phosphorylase (EC 2.4.2.28). Genes: Mtap (A0A1S3FHZ6)
  S-methyl-5'-thioadenosine + phosphate = 5-(methylsulfanyl)-alpha-D-ribose 1-phosphate + adenine [RHEA:11852]

Sub-pathway: L-methionine from S-methyl-5-thio-alpha-D-ribose 1-phosphate
Step 1 of 6: S-methyl-5-thioribose-1-phosphate isomerase (EC 5.3.1.23). Genes: Mri1 (A0A1S3GLI1)
  5-(methylsulfanyl)-alpha-D-ribose 1-phosphate = 5-(methylsulfanyl)-D-ribulose 1-phosphate [RHEA:19989]
Step 2 of 6: methylthioribulose 1-phosphate dehydratase (EC 4.2.1.109). Genes: Apip (A0A1S3FEJ4)
  5-(methylsulfanyl)-D-ribulose 1-phosphate = 5-methylsulfanyl-2,3-dioxopentyl phosphate + H2O [RHEA:15549]
Step 5 of 6: acireductone dioxygenase (Ni(2+)-requiring) (EC 1.13.11.53); acireductone dioxygenase (Fe(2+)-requiring) (EC 1.13.11.54). Genes: Adi1 (A0A1S3G7U1)
  1,2-dihydroxy-5-(methylsulfanyl)pent-1-en-3-one + O2 = 3-(methylsulfanyl)propanoate + CO + formate + 2 H(+) [RHEA:14161]
  1,2-dihydroxy-5-(methylsulfanyl)pent-1-en-3-one + O2 = 4-methylsulfanyl-2-oxobutanoate + formate + 2 H(+) [RHEA:24504]
